Pathway: Mismatch repair - Streptococcus thermophilus MN-ZLW-002
KEGG pathway stw03430
Organism: Streptococcus thermophilus MN-ZLW-002 (Prokaryotes > Bacteria > Bacilli > Streptococcus)
Genes are placed on KEGG's reference pathway by orthology. The organism may not use every step.
Class: Genetic Information Processing > Replication and repair

Genes:
Y1U_C0050: Mismatch repair ATPase (MutS family) [K03555]
Y1U_C1649: DNA mismatch repair protein [K07456]
Y1U_C0053: DNA mismatch repair protein mutL [K03572]
Y1U_C0658: LlaKR2I restriction enzyme [K03573]
Y1U_C0908: ATP-dependent DNA helicase PcrA [K03657; EC 5.6.2.4]
Y1U_C1120: exodeoxyribonuclease VII large subunit [K03601; EC 3.1.11.6]
Y1U_C1119: exodeoxyribonuclease VII small subunit [K03602; EC 3.1.11.6]
Y1U_C1127: single strand DNA-specific exonuclease [K07462; EC 3.1.-.-]
Y1U_C1729: single-stranded DNA-binding protein [K03111]
Y1U_C1639: single-stranded DNA-binding protein [K03111]
Y1U_C1101: DNA polymeraDNA polymerase III alphase III alpha subunit [K02337; EC 2.7.7.7]
Y1U_C0060: DNA polymerase III PolC [K03763; EC 2.7.7.7]
Y1U_C0002: DNA polymerase III subunit beta [K02338; EC 2.7.7.7]
Y1U_C1077: DNA polymerase III subunits gamma and tau [K02343; EC 2.7.7.7]
Y1U_C0688: DNA polymerase III delta subunit [K02340; EC 2.7.7.7]
Y1U_C0472: DNA polymerase III, delta prime subunit [K02341; EC 2.7.7.7]
Y1U_C1496: DNA polymerase III epsilon subunit [K02342; EC 2.7.7.7]
Y1U_C1448: DNA ligase [K01972; EC 6.5.1.2]
